Regulon: Csa07g003620 targets
Species: Camelina sativa
Database: PlantRegMap
Method: promoter motif matches that lie in conserved elements or pass the FunTFBS conservation filter

Targets with a functional binding site (FunTFBS) (193):
Csa00382s010, Csa00908s020, Csa01g001850, Csa01g002890, Csa01g005530, Csa01g005540, Csa01g005700, Csa01g005710, Csa01g020740, Csa01g020790, Csa01g032100, Csa01g033350, Csa01g035530, Csa01g035890, Csa02g002330, Csa02g004990, Csa02g026880, Csa02g028540, Csa02g035000, Csa02g035360, Csa02g037960, Csa02g037970, Csa02g058400, Csa02g067540, Csa02g076690,
Csa03g012270, Csa03g013800, Csa03g020060, Csa03g020070, Csa03g026290, Csa03g053560, Csa03g053710, Csa03g060060, Csa04g034080, Csa04g034090, Csa04g040330, Csa04g043460, Csa04g049350, Csa04g050410, Csa04g050910, Csa04g053970, Csa04g061980, Csa04g063230, Csa04g065640, Csa05g003970, Csa05g009230, Csa05g013150, Csa05g013160, Csa05g016810, Csa05g017010,
Csa05g017910, Csa05g020130, Csa05g023930, Csa05g029500, Csa05g032270, Csa05g062050, Csa05g062070, Csa05g067240, Csa05g091580, Csa06g028750, Csa06g040040, Csa06g043960, Csa06g050290, Csa06g051700, Csa06g054510, Csa07g003650, Csa07g007110, Csa07g007320, Csa07g008830, Csa07g012660, Csa07g029870, Csa07g039220, Csa07g047630, Csa07g056560, Csa07g058900,
Csa07g058910, Csa07g064790, Csa08g005480, Csa08g011330, Csa08g011340, Csa08g013670, Csa08g022320, Csa08g022380, Csa08g022390, Csa08g027480, Csa08g038890, Csa08g061430, Csa09g047650, Csa09g051070, Csa09g051080, Csa09g051290, Csa09g075660, Csa09g077430, Csa09g077950, Csa09g086320, Csa09g087650, Csa09g087660, Csa10g001990, Csa10g002000, Csa10g004920,
Csa10g009000, Csa10g010290, Csa10g015760, Csa10g016540, Csa10g030160, Csa10g033000, Csa10g044350, Csa10g049270, Csa11g002200, Csa11g009920, Csa11g012220, Csa11g015250, Csa11g097380, Csa11g104850, Csa12g001270, Csa12g006160, Csa12g011830, Csa12g014260, Csa12g026500, Csa12g061690, Csa13g006520, Csa13g016210, Csa13g018670, Csa13g023450, Csa13g025660,
Csa13g030500, Csa13g034700, Csa13g034750, Csa13g041890, Csa13g044860, Csa13g047060, Csa13g056610, Csa14g011210, Csa14g020440, Csa14g020450, Csa14g025360, Csa14g027620, Csa14g031150, Csa14g034630, Csa14g035640, Csa14g039210, Csa14g049230, Csa14g055210, Csa14g067930, Csa15g005770, Csa15g005780, Csa15g005950, Csa15g008640, Csa15g024790, Csa15g026650,
Csa15g075920, Csa15g076600, Csa16g008650, Csa16g012790, Csa16g014410, Csa16g023270, Csa16g034830, Csa16g040230, Csa16g040440, Csa16g040450, Csa16g043980, Csa16g046070, Csa16g047160, Csa17g016230, Csa17g021900, Csa17g021910, Csa17g025960, Csa17g029370, Csa17g034570, Csa17g068110, Csa17g072900, Csa17g080500, Csa18g010270, Csa18g022830, Csa18g028290,
Csa19g006970, Csa19g006980, Csa19g007150, Csa19g010020, Csa19g026440, Csa19g045010, Csa19g054490, Csa19g057860, Csa20g005470, Csa20g010000, Csa20g018940, Csa20g019350, Csa20g024450, Csa20g027270, Csa20g035780, Csa20g044900, Csa20g054030, CYP96A15
